Organism: Aneurinibacillus aneurinilyticus ATCC 12856. Proteins placed by automatic annotation (unreviewed entries).

Sub-pathway: spermidine from putrescine
Step 1 of 1: spermidine synthase (EC 2.5.1.16). Genes: speE (HMPREF0083_03427, U1Y8H7), speE (HMPREF0083_02880, U1YAD5)
  S-adenosyl 3-(methylsulfanyl)propylamine + putrescine = S-methyl-5'-thioadenosine + spermidine + H(+) [RHEA:12721]

Pathway: spermidine biosynthesis (amine and polyamine biosynthesis) in Aneurinibacillus aneurinilyticus ATCC 12856.
